Pyridoxal phosphate biosynthesis in Chakrabartyella piscis BP5G

Genome GCF_030067835.1 (Clostridia); 1 of 8 orthologous groups present.

- PdxB, 4-phosphoerythronate dehydrogenase (COG1052; EC 1.1.1.290): MJY40_RS02375 (WP_317855483.1, 326 aa), MJY40_RS06805 (WP_317856239.1, 314 aa)
Not found in this genome: dxs (COG1154), pdxA (COG1995), pdxJ (COG0854), pdxK (COG2240), pdxH (COG0259), SNZ1 (COG0214), SNZ2 (COG0311)
